Myo-inositol degradation into D-glucuronate in Melopsittacus undulatus

Class: Polyol metabolism. Proteins placed by automatic annotation (unreviewed entries).

Sub-pathway: D-glucuronate from myo-inositol
Step 1 of 1: inositol oxygenase (EC 1.13.99.1). Genes: LOC101868783 (A0A8C6JDZ0)
  myo-inositol + O2 = D-glucuronate + H2O + H(+) [RHEA:23696]
